guanine and guanosine salvage II

Organism: Zea mays CML247
Source: MaizeGDB_E2P2_CML247 E2P2 pathway table (computationally predicted pathway/genome database)

Steps:
1. guanosine + H2O => D-ribofuranose + guanine (EC 3.2.2.1; RXN0-366)
   enzyme: purine nucleosidase, encoded by Zm00023ab099170
2. guanine + 5-phospho-α-D-ribose 1-diphosphate => GMP + diphosphate (EC 2.4.2.8; GUANPRIBOSYLTRAN-RXN)
   enzyme: hypoxanthine phosphoribosyltransferase, encoded by Zm00023ab291590

Genes (2): Zm00023ab099170, Zm00023ab291590

Identifier: PWY-6599
Pathway class: Guanine and Guanosine Salvage
Evidence in the reference record: computational

Summary (from the reference record of this pathway):
Many organisms can synthesize guanosine nucleotides de novo. In that route GMP (GMP) is synthesized via inosine-5'-phosphate (IMP) and xanthosine-5-phosphate (XMP), which is converted to GMP by the action of GMP synthetase, an enzyme that can use either glutamine or ammonia as substrate (see guanosine nucleotides de novo biosynthesis). Note that the free base guanine or the ribonucleoside guanosine are not produced via the de novo pathway. Many organisms also use salvage enzymes to obtain purine bases and nucleosides and convert them to the corresponding nucleotides. The pathway described here is used by both prokaryotic and eukaryotic organisms for this purpose. For example, all parasitic protozoa (e.g. Plasmodium, Toxoplasma, Leishmania, Trypanosoma) lack the ability to synthesize purine nucleotides de novoand use this salvage pathway to convert purine bases and nucleosides obtained from their hosts to the corresponding nucleotides [PMID 3920982, 6316234]. After their uptake by specific transporters [PMID 7443300, 10743614] the purine nucleosides are first hydrolyzed to ribose and a base by nucleoside hydrolases. The bases are then converted to the concomitant nucleotides by xanthine-guanine phosphoribosyltransferase, which utilizes 5-phospho-α-D-ribose 1-diphosphate to convert the free base to the mononucleotide GMP. Nucleoside hydrolases from parasites are attractive drug targets against parasitic protozoa since no such activity has been reported thus far in mammalian cells [PMID 6396514]. The pathway has also been described in green plants. Other routes from guanosine to GMP are described in guanine and guanosine salvage I and guanine and guanosine salvage III.
